AGORA2 Gemmiger formicilis ERR1204047, a genome-scale metabolic model of Gemmiger formicilis ERR1204047: subsystems with one or two reactions
Reactions are grouped by the subsystem they have in other AGORA2 strains.

Tryptophan metabolism
1. Acetyl Coenzyme A C-Acetyltransferase (ACACT1r), EC 2.3.1.9
   2 Acetyl-CoA <=> Acetoacetyl-CoA + Coenzyme A  (cytoplasm)
   Genes: ERR1204047.contigs.RAST.CDS.2404 or ERR1204047.contigs.RAST.CDS.2404

Glutathione metabolism
1. Alanyl Aminopeptidase (Cys-Gly) (AMPTASECG), EC 3.4.11.1, 3.4.11.2, 3.4.11.23, 3.4.13.-, 3.4.13.18
   L-cysteinylglycine + Water => L-cysteine + Glycine  (cytoplasm)
   Genes: ERR1204047.contigs.RAST.CDS.413 or ERR1204047.contigs.RAST.CDS.1546
2. Gamma-glutamyltransferase (GGTA), EC 2.3.2.2
   L-cysteinylglycine + L-glutamate => Reduced glutathione + Water  (cytoplasm)

Biotin metabolism
1. biotin-carboxyl-carrier-protein:carbon-dioxide ligase (ADP-forming) (BTNCLi)
   Holocarboxylase (biotin covalent bound to Lys residue of apoC) + ATP + Bicarbonate => ADP + Carboxybiotin-carboxyl-carrier protein + proton + hydrogenphosphate  (cytoplasm)
   Genes: unknown gene and ERR1204047.contigs.RAST.CDS.2693 and unknown genes

Benzoate degradation
1. 4-carboxymuconolactone decarboxylase (CMLDC), EC 4.1.1.44
   2-Carboxy-2,5-dihydro-5-oxofuran-2-acetate + proton => 5-Oxo-4,5-dihydrofuran-2-acetate + Carbon dioxide  (cytoplasm)
   Genes: ERR1204047.contigs.RAST.CDS.2590

Heme synthesis
1. Coproporphyrinogen Oxidase (O2 Required) (CPPPGO), EC 1.3.3.3
   Coproporphyrinogen III + 2 proton + O2 => 2 Carbon dioxide + 2 Water + Protoporphyrinogen IX  (cytoplasm)
   Genes: ERR1204047.contigs.RAST.CDS.1117

Nucleotide sugar metabolism
1. Glucose-1-Phosphate Thymidylyltransferase (G1PTT), EC 2.7.7.24
   dTTP + D-Glucose 1-phosphate + proton => dTDP-glucose(2-) + Diphosphate  (cytoplasm)
   Genes: ERR1204047.contigs.RAST.CDS.1656
2. DTDPglucose 4, 6-Dehydratase (TDPGDH), EC 4.2.1.46
   dTDP-glucose(2-) => dTDP-4-dehydro-6-deoxy-alpha-D-glucose(2-) + Water  (cytoplasm)
   Genes: ERR1204047.contigs.RAST.CDS.1658

tRNA Charging
1. Glutamyl-tRNA synthetase (GLUTRS), EC 6.1.1.17
   ATP + L-glutamate + tRNA (Glu) => AMP + L-Glutamyl-tRNA(Glu) + Diphosphate  (cytoplasm)
   Genes: ERR1204047.contigs.RAST.CDS.2053

Miscellaneous
1. Carboxylic Acid Dissociation (H2CO3D), EC 4.2.1.1
   Carbon dioxide + Water <=> proton + Bicarbonate  (cytoplasm)

Squalene and cholesterol synthesis
1. Isopentenyl-Diphosphate D-Isomerase (IPDDI), EC 5.3.3.2
   Isopentenyl diphosphate <=> Dimethylallyl diphosphate  (cytoplasm)

Unassigned
1. Oxaloacetate Decarboxylase (OAADC), EC 1.1.1.38, 1.1.1.40, 4.1.1.-, 4.1.1.3
   proton + Oxaloacetate => Carbon dioxide + Pyruvate  (cytoplasm)
   Genes: ERR1204047.contigs.RAST.CDS.218 or ERR1204047.contigs.RAST.CDS.575
2. ATP:(R)-Glycerate 3-Phosphotransferase Ec:2.7.1.31 (r0339)
   ATP + D-glycerate => 3-Phospho-D-glycerate + ADP + proton  (cytoplasm)
   Genes: ERR1204047.contigs.RAST.CDS.97

Oxidative phosphorylation
1. Inorganic Diphosphatase (PPA), EC 3.6.1.1
   Water + Diphosphate => proton + 2 hydrogenphosphate  (cytoplasm)
   Genes: ERR1204047.contigs.RAST.CDS.1388

ROS detoxification
1. hydrogen peroxide reductase (thioredoxin) (THIORDXi), EC 1.11.1.7
   Hydrogen peroxide + Reduced thioredoxin => 2 Water + Oxidized thioredoxin  (cytoplasm)
   Genes: ERR1204047.contigs.RAST.CDS.1434 or ERR1204047.contigs.RAST.CDS.474

Thiamine metabolism
1. thiazole phosphate synthesis (THZPSN)
   ATP + L-cysteine + 1-deoxy-D-xylulose 5-phosphate + L-tyrosine => 4-Hydroxy-benzyl alcohol + 4-Methyl-5-(2-phosphoethyl)-thiazole + L-alanine + AMP + Carbon dioxide + Water + proton + Diphosphate  (cytoplasm)
   Genes: unknown genes and (ERR1204047.contigs.RAST.CDS.2738 or ERR1204047.contigs.RAST.CDS.1902) and unknown genes
2. Thiamin Pyrophosphokinase (Ec 2.7.6.2) (TMDPK)
   ATP + Thiamin => AMP + proton + Thiamine diphosphate  (cytoplasm)
   Genes: ERR1204047.contigs.RAST.CDS.2822

Sulfur metabolism
1. Thioredoxin reductase (EC 1.8.1.9) (TRDRr)
   proton + Nicotinamide adenine dinucleotide phosphate - reduced + Oxidized thioredoxin <=> Nicotinamide adenine dinucleotide phosphate + Reduced thioredoxin  (cytoplasm)
   Genes: ERR1204047.contigs.RAST.CDS.473